Pyridoxal 5'-phosphate salvage in Algicella marina

Class: Cofactor metabolism. Proteins placed by automatic annotation (unreviewed entries).

Sub-pathway: pyridoxal 5'-phosphate from pyridoxine 5'-phosphate
Step 1 of 1: pyridoxal 5'-phosphate synthase (EC 1.4.3.5). Genes: pdxH (GO499_07080, A0A6P1T0L4)
  pyridoxine 5'-phosphate + O2 = pyridoxal 5'-phosphate + H2O2 [RHEA:15149]
  pyridoxamine 5'-phosphate + O2 + H2O = pyridoxal 5'-phosphate + H2O2 + NH4(+) [RHEA:15817]
